Organism: Prasinoderma coloniale
Source: MapMan bin assignment (PLAZA 5.0)

Oxygen-dependent (2):
PRCOL_00002331, PRCOL_00006910

Oxygen-independent (1):
PRCOL_00001606

MapMan bin: Coenzyme metabolism > tetrapyrrol biosynthesis > protoporphyrin IX formation > coproporphyrinogen III oxidase activities
Identifier: 7.12.4.2
Parent bin: Coenzyme metabolism > tetrapyrrol biosynthesis > protoporphyrin IX formation
Child terms with annotated genes: Coenzyme metabolism > tetrapyrrol biosynthesis > protoporphyrin IX formation > coproporphyrinogen III oxidase activities > oxygen-dependent coproporphyrinogen III oxidase (HemF) (2); Coenzyme metabolism > tetrapyrrol biosynthesis > protoporphyrin IX formation > coproporphyrinogen III oxidase activities > oxygen-independent coproporphyrinogen III oxidase (HemN) (1)
